Organism: Candidatus Finniella inopinata. Proteins placed by automatic annotation (unreviewed entries).

Member: acyl phosphate:glycerol-3-phosphate acyltransferase (EC 2.3.1.275). Genes: plsY (EQU50_04450, A0A4Q7DHK5)
  an acyl phosphate + sn-glycerol 3-phosphate = a 1-acyl-sn-glycero-3-phosphate + phosphate [RHEA:34075]
Member: phosphate acyltransferase (EC 2.3.1.274). Genes: plsX (EQU50_07365, A0A4Q7DFD0)
  a fatty acyl-[ACP] + phosphate = an acyl phosphate + holo-[ACP] [RHEA:42292]

Pathway: phospholipid metabolism (lipid metabolism) in Candidatus Finniella inopinata.
